Tetrahydrofolate interconversion in Aspergillus nidulans

Class: One-carbon metabolism. Proteins placed by automatic annotation (unreviewed entries).

Other members. Genes: metF (Q0GA67), metA (Q0GA68), Q96UN8
